Pathway: Efferocytosis - Devosia sp. H5989
KEGG pathway deq04148
Organism: Devosia sp. H5989 (Prokaryotes > Bacteria > Alphaproteobacteria > Devosia)
The steps and any description are KEGG's general ones. This genome's genes are matched to them by orthology.
Class: Cellular Processes > Transport and catabolism

[Genes]
  XM25_15010: Arginase [K01476; EC 3.5.3.1]
  XM25_09455: hypothetical protein [K01581; EC 4.1.1.17]
  XM25_12380: Ubiquinol-cytochrome C reductase iron-sulfur subunit [K00411; EC 7.1.1.8]
